Path2Models BMID000000140894: Thiamine metabolism
Organism: Ignisphaera aggregans (strain DSM 17230 / JCM 13409 / AQ1.S1)
7 reactions and 9 genes.
The model assigns no subsystems; reactions are grouped by the KEGG pathway of their KEGG reaction, so a group may be only a fragment of its pathway. Arrows are two-way because the pipeline did not curate directions.

reaction | equation | compartment | EC | gene rule | PMID
MNXR48815_i: L-cysteine:[ThiI] sulfurtransferase | L-cysteine zwitterion + [Enzyme]-cysteine <=> L-alanine zwitterion + [Enzyme]-S-sulfanylcysteine | intracellular | 2.8.1.7 | Igag_1351 or Igag_1781 | -
MNXR17315_i: R07461 | [Enzyme]-S-sulfanylcysteine + C15813 <=> C15814 | intracellular | - | Igag_1262 | -
MNXR55840_i: ATP:4-amino-2-methyl-5-phosphomethylpyrimidine phosphotransferase | 2-Methyl-4-amino-5-hydroxymethylpyrimidine diphosphate + ADP <=> ATP + 4-amino-2-methyl-5-phosphonatomethylpyrimidine(2-) | intracellular | 2.7.4.7 | Igag_1669 or MetaCyc_GHAH_451_MONOMER or MetaCyc_GHAH_1711_MONOMER | -
MNXR2985_i: ATP:4-amino-5-hydroxymethyl-2-methylpyrimidine 5-phosphotransferase | H(+) + ADP + 4-amino-2-methyl-5-phosphonatomethylpyrimidine(2-) <=> ATP + 4-amino-5-hydroxymethyl-2-methylpyrimidine | intracellular | 2.7.1.49 | Igag_1669 or MetaCyc_GHAH_1711_MONOMER | -
MNXR15334_i: R03472 | 4-amino-5-hydroxymethyl-2-methylpyrimidine <=> 5-amino-1-(5-phosphonato-D-ribosyl)imidazol-3-ium | intracellular | - | Igag_1298 | -
MNXR55934_i: Thiamin diphosphate phosphohydrolase | H2O + Thiamine diphosphate <=> H(+) + thiamine(1+) monophosphate(2-) + phosphate | intracellular | 3.6.1.15 | Igag_0020 or Igag_1192 | -
MNXR55959_i: ATP:thiamin-phosphate phosphotransferase | ATP + thiamine(1+) monophosphate(2-) <=> ADP + Thiamine diphosphate | intracellular | 2.7.4.16 | Igag_1192 or Igag_0020 | -

Genes: Igag_0020, Igag_1192, Igag_1262, Igag_1351, Igag_1781, Igag_1298, Igag_1669, MetaCyc_GHAH_451_MONOMER, MetaCyc_GHAH_1711_MONOMER